A KEGG organism pathway
Organism: Candidatus Promineifilum breve (Prokaryotes > Bacteria > Chloroflexota > Promineifilum)
The steps and any description are KEGG's general ones. This genome's genes are matched to them by orthology.

Reactions:
* Succinate + Quinone => Fumarate + Hydroquinone. Quinone + Succinate <=> Hydroquinone + Fumarate (R02164, EC 1.3.5.1). Catalysed by succinate dehydrogenase flavoprotein subunit: sdhA (CFX0092_A0565); succinate dehydrogenase iron-sulfur subunit: sdhB (CFX0092_A0566), CFX0092_A1888; succinate dehydrogenase cytochrome b subunit: CFX0092_A0563, CFX0092_A1889; succinate dehydrogenase membrane anchor subunit: CFX0092_A0564, CFX0092_A1890.
* Ubiquinone + NADH + H+ => Ubiquinol + NAD+. Ubiquinone + NADH + H+ + 4 H+ <=> Ubiquinol + NAD+ + 4 H+ (R11945, EC 7.1.1.2). Catalysed by NADH-quinone oxidoreductase subunit A: CFX0092_A0262, nuoA (CFX0092_A2690), nuoA (CFX0092_A1783); NADH-quinone oxidoreductase subunit B: CFX0092_A0590, nuoB (CFX0092_A1784); NADH-quinone oxidoreductase subunit C: nuoC (CFX0092_A1785); NADH-quinone oxidoreductase subunit D: nuoD (CFX0092_A1786); NADH-quinone oxidoreductase subunit E: nuoE (CFX0092_A1787); NADH-quinone oxidoreductase subunit F: nuoF (CFX0092_A1788), CFX0092_A2112; NADH-quinone oxidoreductase subunit G: nuoG (CFX0092_A1790); NADH-quinone oxidoreductase subunit H: CFX0092_A0258, nuoH (CFX0092_A2691), nuoH (CFX0092_A1791); NADH-quinone oxidoreductase subunit I: CFX0092_A0588, nuoI (CFX0092_A1792); NADH-quinone oxidoreductase subunit J: nuoJ (CFX0092_A1793); NADH-quinone oxidoreductase subunit K: CFX0092_A0265, nuoK (CFX0092_A2693), nuoK (CFX0092_A1794); NADH-quinone oxidoreductase subunit L: CFX0092_A0264, nuoL (CFX0092_A2694), nuoL (CFX0092_A1795); NADH-quinone oxidoreductase subunit M: nuoM (CFX0092_A2695), CFX0092_A2696, nuoM (CFX0092_A1796); NADH-quinone oxidoreductase subunit N: nuoN (CFX0092_A2697), nuoN (CFX0092_A1807); bidirectional [NiFe] hydrogenase diaphorase subunit: CFX0092_A0138; bidirectional [NiFe] hydrogenase diaphorase subunit: CFX0092_A0139; bidirectional [NiFe] hydrogenase diaphorase subunit: HoxU (CFX0092_A0140); NADH-quinone oxidoreductase subunit C/D: nuoC_nuoD (CFX0092_A0589).

Other genes on the map:
* CFX0092_A1942: NADH dehydrogenase, FAD-containing subunit [K03885; EC 1.6.5.9]
* ctaB (CFX0092_A2531): Protoheme IX farnesyltransferase [K02257; EC 2.5.1.141]
* CFX0092_A3402: putative cytochrome c oxidase subunit III [K02276; EC 7.1.1.9]
* ctaD (CFX0092_A3400): Cytochrome c oxidase subunit 1 [K02274; EC 7.1.1.9]
* CFX0092_A3399: Cytochrome c oxidase subunit 2 [K02275; EC 7.1.1.9]
* CFX0092_A3141: Protoheme IX farnesyltransferase [K02259; EC 1.17.99.9]
* CFX0092_B0002: exported protein of unknown function [K08738]
* atpA (CFX0092_A1731): F1 sector of membrane-bound ATP synthase, alpha subunit [K02111; EC 7.1.2.2, 7.2.2.1]
* atpD (CFX0092_A1729): membrane-bound ATP synthase, F1 sector, beta-subunit [K02112; EC 7.1.2.2, 7.2.2.1]
* atpG (CFX0092_A1730): ATP synthase gamma chain [K02115]
* atpC (CFX0092_A1728): putative ATP synthase epsilon chain [K02114]
* atpB (CFX0092_A2699): putative ATP synthase subunit a [K02108]
* atpF (CFX0092_A2701): putative ATP synthase subunit b [K02109]
* atpE (CFX0092_A2700): putative ATP synthase subunit c [K02110]
* CFX0092_A0627: putative Inorganic pyrophosphatase/exopolyphosphatase [K15986; EC 3.6.1.1]
* ppk (CFX0092_A1281): Polyphosphate kinase 1 [K00937; EC 2.7.4.1]
* CFX0092_B0050: Polyphosphate kinase 2 [K22468; EC 2.7.4.34]

This pathway is Oxidative phosphorylation - Candidatus Promineifilum breve.
KEGG pathway pbf00190
Class: Metabolism > Energy metabolism

Modules complete in this genome:
* NADH:quinone oxidoreductase, prokaryotes (M00144)
* Succinate dehydrogenase, prokaryotes (M00149)
* Cytochrome c oxidase, prokaryotes (M00155)
